# Two-component system - Candidatus Phaeomarinibacter ectocarpi
KEGG pathway pect02020
Organism: Candidatus Phaeomarinibacter ectocarpi (Prokaryotes > Bacteria > Alphaproteobacteria > Phaeomarinibacter)
Derived from the reference map by orthology, which does not show that the pathway is active here.
Only part of this genome's gene assignments is listed here.
Class: Environmental Information Processing > Signal transduction

## Interactions and regulation (reference wiring, genes placed by orthology)
  Orthophosphate is linked to BN1012_Phect1893 [phoR] (relation type not given).
  Nitrogen is linked to BN1012_Phect2857 [glnL] and BN1012_Phect2860 [ntrY] (relation type not given).
  The complex of BN1012_Phect647 [cheA] + BN1012_Phect147 [mcp] group (BN1012_Phect147 [mcp], BN1012_Phect148 [mcp], BN1012_Phect2923 [mcp], BN1012_Phect33 [mcp], BN1012_Phect901 [mcp]) + BN1012_Phect646 [cheW] activates BN1012_Phect2163 [cheY]/BN1012_Phect645 [cheY] and BN1012_Phect644 [cheB] by phosphorylation.
  BN1012_Phect644 [cheB] inhibits BN1012_Phect147 [mcp] group by demethylation.
  BN1012_Phect643 [cheR] activates BN1012_Phect147 [mcp] group by methylation.
  BN1012_Phect1592 [pleC] group (BN1012_Phect1592 [pleC], BN1012_Phect2346 [pleC], BN1012_Phect2439 [pleC], BN1012_Phect2501 [pleC], BN1012_Phect2523 [pleC]) activates BN1012_Phect3224 [pleD] by phosphorylation.
  BN1012_Phect3224 [pleD] is linked to 3',5'-Cyclic diGMP (relation type not given).
  BN1012_Phect2441 [divJ] activates BN1012_Phect3224 [pleD] by phosphorylation.

## Genes
  BN1012_Phect807: Cytochrome c oxidase subunit CcoN [K00404; EC 7.1.1.9]
  BN1012_Phect546: Ubiquinol-cytochrome C reductase iron-sulfur subunit [K00411; EC 7.1.1.8]
  BN1012_Phect643: Chemotaxis protein methyltransferase CheR [K00575; EC 2.1.1.80]
  BN1012_Phect1170: 3-ketoacyl-CoA thiolase @ Acetyl-CoA acetyltransferase [K00626; EC 2.3.1.9]
  BN1012_Phect1960: 3-ketoacyl-CoA thiolase @ Acetyl-CoA acetyltransferase [K00626; EC 2.3.1.9]
  BN1012_Phect1996: 3-ketoacyl-CoA thiolase @ Acetyl-CoA acetyltransferase [K00626; EC 2.3.1.9]
  BN1012_Phect2570: 3-ketoacyl-CoA thiolase @ Acetyl-CoA acetyltransferase [K00626; EC 2.3.1.9]
  BN1012_Phect2740: Acetyl-CoA acetyltransferase [K00626; EC 2.3.1.9]
  BN1012_Phect2942: Lipid carrier protein or keto acyl-CoA thiolase Ltp3 [K00626; EC 2.3.1.9]
  BN1012_Phect1616: [Protein-PII] uridylyltransferase (EC 2.7.7.59) [K00990; EC 2.7.7.59]
  BN1012_Phect2988: Phosphodiesterase/alkaline phosphatase D [K01113; EC 3.1.3.1]
  BN1012_Phect1283: L-malyl-CoA/beta-methylmalyl-CoA lyase [K01644; EC 4.1.3.34]
  BN1012_Phect138: Hydroxymethylglutaryl-CoA lyase [K01644; EC 4.1.3.34]
  BN1012_Phect1192: UDP-N-acetylglucosamine 2-epimerase [K01791; EC 5.1.3.14]
  BN1012_Phect2737: Glutamine synthetase type I [K01915; EC 6.3.1.2]
  BN1012_Phect3106: Heme A synthase, cytochrome oxidase biogenesis protein Cox15-CtaA [K02259; EC 1.17.99.9]
  BN1012_Phect1697: Flp pilus assembly protein RcpC\/CpaB [K02279]
  BN1012_Phect1696: Type II\/IV secretion system secretin RcpA\/CpaC,associated with Flp pilus assembly [K02280]
  BN1012_Phect1694: Type II\/IV secretion system ATPase TadZ\/CpaE,associated with Flp pilus assembly [K02282]
  BN1012_Phect1693: Type II\/IV secretion system ATP hydrolase TadA\/VirB11\/CpaF, TadA subfamily [K02283; EC 7.4.2.8]
  BN1012_Phect309: Flagellar hook-associated protein FliD [K02406]
  bll5844 (BN1012_Phect310): hypothetical protein [K02406]
  BN1012_Phect3224: Pole remodelling regulatory diguanylate cyclase [K02488; EC 2.7.7.65]
  BN1012_Phect3161: Flagellar motor rotation protein MotA [K02556]
  BN1012_Phect633: Flagellar motor rotation protein MotA [K02556]
  BN1012_Phect1699: Flp pilus assembly protein, pilin Flp [K02651]
  BN1012_Phect925: Flp pilus assembly protein, pilin Flp [K02651]
  BN1012_Phect147: Methyl-accepting chemotaxis protein [K03406]
  BN1012_Phect148: Methyl-accepting chemotaxis protein [K03406]
  BN1012_Phect2923: Methyl-accepting chemotaxis protein [K03406]
  BN1012_Phect33: Methyl-accepting chemotaxis protein [K03406]
  BN1012_Phect901: Methyl-accepting chemotaxis protein [K03406]
  BN1012_Phect647: Signal transduction histidine kinase CheA [K03407; EC 2.7.13.3]
  BN1012_Phect646: Positive regulator of CheA protein activity (CheW) [K03408]
  BN1012_Phect644: Chemotaxis response regulator protein-glutamate methylesterase CheB [K03412; EC 3.1.1.61, 3.5.1.44]
  BN1012_Phect2163: Chemotaxis regulator-transmits chemoreceptor signals to flagelllar motor components CheY [K03413]
  BN1012_Phect645: Chemotaxis regulator-transmits chemoreceptor signals to flagelllar motor components CheY [K03413]
  BN1012_Phect429: HtrA protease/chaperone protein [K04771; EC 3.4.21.107]
  BN1012_Phect1893: Phosphate regulon sensor protein PhoR (SphS) (EC 2.7.13.3) [K07636; EC 2.7.13.3]
  BN1012_Phect2857: Nitrogen regulation protein NtrB [K07708; EC 2.7.13.3]
  BN1012_Phect1592: Two-component sensor histidine kinase PleC [K07716; EC 2.7.13.3]
  BN1012_Phect2346: Two-component sensor histidine kinase PleC [K07716; EC 2.7.13.3]
  BN1012_Phect2439: sensory transduction histidine kinase [K07716; EC 2.7.13.3]
  BN1012_Phect2501: Two-component sensor histidine kinase PleC [K07716; EC 2.7.13.3]
  BN1012_Phect2523: Two-component sensor histidine kinase PleC [K07716; EC 2.7.13.3]
  BN1012_Phect367: Cytochrome c, class I precursor [K08738]
  BN1012_Phect1141: Glutamate Aspartate periplasmic binding protein precursor GltI (TC 3.A.1.3.4) [K10001]
  BN1012_Phect634: Transcriptional regulatory protein flbD [K10943]
  BN1012_Phect2441: Two-component sensor histidine kinase PleC [K11357; EC 2.7.13.3]
  BN1012_Phect3167: TRAP dicarboxylate transporter, DctQ subunit,unknown substrate 6 [K11689]
  BN1012_Phect281: sensory box histidine kinase/response regulator [K13587; EC 2.7.13.3]
  BN1012_Phect2860: Nitrogen regulation protein NtrY [K13598; EC 2.7.13.3]
  BN1012_Phect1861: Sensor histidine kinase ChvG [K14980; EC 2.7.13.3]
  BN1012_Phect18: Sensor histidine kinase PrrB (RegB) [K15011; EC 2.7.13.3]
  BN1012_Phect3117: Putative Polysaccharide biosynthesis, transport protein [K16692; EC 2.7.10.3]
  BN1012_Phect2388: Two-component hybrid sensor and regulator [K20975; EC 2.7.13.3]
